One subsystem of Gut microbiome atlas model msp_1548, a genome-scale metabolic model of unclassified Fournierella (metagenomic species pangenome msp_1548): 14 reactions.
The model file names no subsystems; reactions are grouped by the subsystem or pathway that their identifiers have in BiGG, VMH, KEGG or MetaCyc, so a group may be only a fragment of its pathway.

1. (R)-Mevalonate:NAD+ oxidoreductase (CoA-acetylating), EC 1.1.1.88
   2 NAD + CoA + Mevalonic acid <-> 2 NADH + 2 H+ + HMG-CoA  (cytosol)

2. ATP:(R)-5-phosphomevalonate phosphotransferase, EC 2.7.4.2
   ATP + 5-phosphomevalonate <-> ADP + 5-diphosphomevalonate  (cytosol)

3. ATP:(R)-5-diphosphomevalonate carboxy-lyase (dehydrating), EC 4.1.1.33
   ATP + 5-diphosphomevalonate -> ADP + Phosphate + CO2 + Isopentenyldiphosphate  (cytosol)

4. Isopentenyl-diphosphate delta3-delta2-isomerase, EC 5.3.3.2
   Isopentenyldiphosphate <-> DMAPP  (cytosol)

5. Dimethylallyl-diphosphate:isopentenyl-diphosphate, EC 2.5.1.1, 2.5.1.10, 2.5.1.29
   Isopentenyldiphosphate + DMAPP -> PPi + Geranyldiphosphate  (cytosol)

6. Geranyl-diphosphate:isopentenyl-diphosphate geranyltrans-transferase, EC 2.5.1.1, 2.5.1.10, 2.5.1.29
   Isopentenyldiphosphate + Geranyldiphosphate -> PPi + Farnesyldiphosphate  (cytosol)

7. trans,trans-Farnesyl-diphosphate:isopentenyl-diphosphate, EC 2.5.1.29
   Isopentenyldiphosphate + Farnesyldiphosphate -> PPi + Geranylgeranyl diphosphate  (cytosol)

8. decaprenyl synthase, EC 2.5.1.91
   7 Isopentenyldiphosphate + Farnesyldiphosphate -> 7 PPi + all trans Decaprenyl diphosphate  (cytosol)

9. di-trans,poly-cis-Decaprenyl-diphosphate:isopentenyl-diphosphate, EC 2.5.1.31
   7 Isopentenyldiphosphate + trans,trans,cis-Geranylgeranyl diphosphate -> 7 PPi + Bactoprenyl diphosphate  (cytosol)

10. ATP: 4-(Cytidine 5'-diphospho)-2-C-methyl-D-erythritol, EC 2.7.1.148
   ATP + 4--cytidine5-diphospho-2-C-methyl-D-erythritol <-> ADP + 2-phospho-4--cytidine5-diphospho-2-C-methyl-D-erythritol  (cytosol)

11. 1-Deoxy-D-xylulose-5-phosphate isomeroreductase, EC 1.1.1.267
   NADP + 2-C-methyl-D-erythritol4-phosphate <-> NADPH + H+ + 1-deoxy-D-xylulose5-phosphate  (cytosol)

12. (E)-4-hydroxy-3-methylbut-2-en-1-yl-diphosphate:oxidized ferredoxinoxidoreductase (hydrating), EC 1.17.7.1
   2-C-methyl-D-erythritol2-4-cyclodiphosphate + 2 Reducedferredoxin <-> H2O + 1-Hydroxy-2-methyl-2-butenyl 4-diphosphate + 2 Oxidizedferredoxin  (cytosol)

13. isopentenyl-diphosphate:NAD(P)+ oxidoreductase, EC 1.17.1.2
   NADPH + H+ + 1-Hydroxy-2-methyl-2-butenyl 4-diphosphate -> H2O + NADP + Isopentenyldiphosphate  (cytosol)

14. 1-hydroxy-2-methyl-2-(E)-butenyl 4-diphosphate reductase (dmpp), EC 1.17.1.2
   NADH + H+ + 1-Hydroxy-2-methyl-2-butenyl 4-diphosphate -> H2O + NAD + DMAPP  (cytosol)

Subsystem: Terpenoid backbone biosynthesis